Glycine, serine and threonine metabolism in Pseudonocardia ammonioxydans CGMCC 4 1877
Subsystem of EMBL GEMs Pseudonocardia ammonioxydans CGMCC 4 1877, a genome-scale metabolic model of Pseudonocardia ammonioxydans CGMCC 4 1877. It holds 3 reactions and 7 genes.
The model file names no subsystems; reactions are grouped by the subsystem or pathway that their identifiers have in BiGG, VMH, KEGG or MetaCyc, so a group may be only a fragment of its pathway.

1. Betaine-aldehyde dehydrogenase (BETALDHx), EC 1.2.1.8
   Betaine aldehyde + H2O + NAD+ → Glycine betaine + 2 H+ + NADH  (cytosol)
   Genes: WP_093339982.1 or WP_093342543.1 or WP_093348350.1 or WP_093352543.1 or WP_093356413.1

2. L-cysteine (CYS), EC 4.2.1.22
   Hydrogen sulfide + L-Serine → L-Cysteine + H2O  (cytosol)
   Genes: WP_093343125.1

3. Glycine-cleavage complex (GCCa), EC 1.4.4.2
   Glycine + H+ + Lipoylprotein → CO2 + S Aminomethyldihydrolipoylprotein  (cytosol)
   Genes: WP_093337805.1

Genes: WP_093339982.1, WP_093342543.1, WP_093348350.1, WP_093352543.1, WP_093356413.1, WP_093343125.1, WP_093337805.1